A KEGG organism pathway
Organism: Yersinia alsatica (Prokaryotes > Bacteria > Enterobacteria > Yersinia)
Genes are placed on KEGG's reference pathway by orthology. The organism may not use every step.

## Reactions
  L-Glutamate => L-Glutamyl 5-phosphate. ATP + L-Glutamate <=> ADP + L-Glutamyl 5-phosphate (R00239, EC 2.7.2.11). Catalysed by glutamate 5-kinase: proB (N0H69_20060).
  L-Glutamyl 5-phosphate => L-Glutamate 5-semialdehyde. L-Glutamate 5-semialdehyde + Orthophosphate + NADP+ <=> L-Glutamyl 5-phosphate + NADPH + H+ (R03313, EC 1.2.1.41). Catalysed by glutamate-5-semialdehyde dehydrogenase: proA (N0H69_20055).

This pathway is Carbapenem biosynthesis - Yersinia alsatica.
KEGG pathway yas00332
Class: Metabolism > Biosynthesis of other secondary metabolites
